XMP biosynthesis via de novo pathway in Massilia forsythiae

Class: Purine metabolism. Proteins placed by automatic annotation (unreviewed entries).

Sub-pathway: XMP from IMP
Step 1 of 1: IMP dehydrogenase (EC 1.1.1.205). Genes: guaB (HH212_18570, A0A7Z2VZ56)
  IMP + NAD(+) + H2O = XMP + NADH + H(+) [RHEA:11708]
